Ubiquinone and other terpenoid-quinone biosynthesis in Gudongella oleilytica
Subsystem of Gudongella_oleilytica_strain_W6 (FreilichLab/Supplementary_methanogenesis), a genome-scale metabolic model of Gudongella oleilytica. It holds 10 reactions and 8 genes.
The model file names no subsystems; reactions are grouped by the subsystem or pathway that their identifiers have in BiGG, VMH, KEGG or MetaCyc, so a group may be only a fragment of its pathway.

1. L-Tyrosine:2-oxoglutarate aminotransferase (rxn00527_c0), EC 2.6.1.1, 2.6.1.5, 2.6.1.57
   L-Tyrosine + 2-Oxoglutarate ⇌ L-Glutamate + p-hydroxyphenylpyruvate  (cytosol_0)
   Genes: fig_6666666_941699_peg_1171 or fig_6666666_941699_peg_24 or fig_6666666_941699_peg_1525 or fig_6666666_941699_peg_382 or fig_6666666_941699_peg_1966 or fig_6666666_941699_peg_70 or fig_6666666_941699_peg_701 or fig_6666666_941699_peg_2067

2. S adenosyl L methionine 3 all trans octaprenylbenzene 1 2 diol 2 O methyltransferase (rxn03395_c0), EC 2.1.1.222
   S-Adenosyl-L-methionine + 2-Octaprenyl-6-hydroxyphenol → S-Adenosyl-homocysteine + 2-Octaprenyl-6-methoxyphenol + H+  (cytosol_0)

3. rxn03397_c0, EC 2.1.1.201
   S-Adenosyl-L-methionine + 2-Octaprenyl-6-methoxy-1,4-benzoquinone → 2-Octaprenyl-3-methyl-6-methoxy-1,4-benzoquinone + S-Adenosyl-homocysteine + H+  (cytosol_0)

4. 2 Octaprenyl 3 methyl 6 methoxy 1 4 benzoquinone NADPH2 oxygen oxidoreductase (rxn04139_c0), EC 1.14.13.-
   2-Octaprenyl-3-methyl-6-methoxy-1,4-benzoquinone + NADPH + O2 → H2O + 2-Octaprenyl-3-methyl-5-hydroxy-6-methoxy-1,4-benzoquinone + NADP  (cytosol_0)

5. 3-demethylubiquinone-9 3-o-methyltransferase (rxn11946_c0), EC 2.1.1.64
   S-Adenosyl-L-methionine + 2-Octaprenyl-3-methyl-5-hydroxy-6-methoxy-1,4-benzoquinone → S-Adenosyl-homocysteine + Ubiquinone-8  (cytosol_0)

6. 1R 6R 6 hydroxy 2 succinylcyclohexa 2 4 diene 1 carboxylate hydrolyase 2 succinylbenzoate forming (rxn02832_c0), EC 4.2.1.113
   SHCHC → Succinylbenzoate + H2O  (cytosol_0)

7. O-Succinylbenzoate:CoA ligase (AMP-forming) (rxn02831_c0), EC 6.2.1.26
   ATP + Succinylbenzoate + CoA + H+ → PPi + AMP + Succinylbenzoyl-CoA  (cytosol_0)

8. all trans octaprenyl diphosphate 4 hydroxybenzoate 3 octaprenyltransferase (rxn03893_c0), EC 2.5.1.-, 2.5.1.39
   4-Hydroxybenzoate + Farnesylfarnesylgeraniol → PPi + 3-Octaprenyl-4-hydroxybenzoate  (cytosol_0)

9. 3 octaprenyl 4 hydroxybenzoate carboxy lyase (rxn03393_c0), EC 4.1.1.-
   3-Octaprenyl-4-hydroxybenzoate + H+ → 2-Octaprenylphenol + CO2  (cytosol_0)

10. Chorismate hydroxymutase (rxn01258_c0), EC 5.4.4.2, 5.4.99.6
   Chorismate → Isochorismate  (cytosol_0)